Beta-alanine metabolism in Kluyvera intermedia FOSA7093
Subsystem of AGORA2 Kluyvera intermedia FOSA7093, a genome-scale metabolic model of Kluyvera intermedia FOSA7093, version 2.01. It holds 4 reactions and 5 genes.
Reactions are grouped by the subsystem they have in other AGORA2 strains.

- 4-Aminobutanal + Water + Nicotinamide adenine dinucleotide -> 4-Aminobutanoate + 2 proton + Nicotinamide adenine dinucleotide - reduced in the cytoplasm. Aminobutyraldehyde Dehydrogenase (EC 1.2.1.-, 1.2.1.19, 1.2.1.3), encoded by AB182_RS11760 or AB182_RS14880 or AB182_RS00860 or AB182_RS12545.
- 4-Aminobutanal + Water + Nicotinamide adenine dinucleotide phosphate <-> 4-Aminobutanoate + 2 proton + Nicotinamide adenine dinucleotide phosphate - reduced in the cytoplasm. 4-Aminobutyraldehyde:nad[c]+ oxidoreductase (EC 1.2.1.3), encoded by AB182_RS00860 or AB182_RS14880 or AB182_RS11760.
- L-aspartate + proton -> beta-alanine + Carbon dioxide in the cytoplasm. Aspartate 1-Decarboxylase (EC 4.1.1.11, 4.1.1.15), encoded by AB182_RS21040.
- beta-Aminopropion aldehyde + Water + Nicotinamide adenine dinucleotide -> beta-alanine + 2 proton + Nicotinamide adenine dinucleotide - reduced in the cytoplasm. Beta-Aminopropion Aldehyde:NAD+ Oxidoreductase, encoded by AB182_RS11760 or AB182_RS00860 or AB182_RS14880.

Genes: AB182_RS11760, AB182_RS14880, AB182_RS00860, AB182_RS12545, AB182_RS21040